Nicotinate and nicotinamide metabolism in Haemonchus contortus
Subsystem of Am_c (haecon-GEM), a genome-scale metabolic model of Haemonchus contortus. It holds 4 reactions and 2 genes.

1. MAR08791, EC 2.4.2.1
   H+ + nicotinamide + ribose-1-phosphate → nicotinamide ribonucleoside + Pi  (cytosol)
   Genes: V3C99_008499

2. MAR04265, EC 2.7.1.22
   ATP + nicotinamide ribonucleoside → ADP + H+ + nicotinamide D-ribonucleotide  (cytosol)
   Note: reaction added by gap filling

3. Nicotinamide-Nucleotide Adenylyltransferase (MAR01542), EC 2.7.4.6
   ATP + H+ + nicotinamide D-ribonucleotide → NAD+ + PPi  (cytosol)
   Genes: V3C99_004953

4. ATP:NAD+ 2'-phosphotransferase (MAR04269), EC 2.7.1.23
   ATP + NAD+ → ADP + H+ + NADP+  (cytosol)
   Note: reaction added by gap filling

Genes: V3C99_008499, V3C99_004953